# Secondary metabolism > phenolics > flavonoid biosynthesis > chalcones > chalcone synthase activity > regulatory substrate adaptor of SCF ubiquitin ligase (KFB-CHS)

Organism: Trifolium pratense
Source: MapMan bin assignment (PLAZA 5.0)

Genes assigned to this bin (1):
- TPR.G24774

Identifier: 9.2.2.2.1.2
Parent bin: Secondary metabolism > phenolics > flavonoid biosynthesis > chalcones > chalcone synthase activity
